Agmatine biosynthesis in Bacteroides caecimuris

Class: Amine and polyamine biosynthesis. Proteins placed by automatic annotation (unreviewed entries).

Sub-pathway: agmatine from L-arginine
Step 1 of 1: arginine decarboxylase (EC 4.1.1.19). Genes: speA (A4V03_19365, A0A1C7H669)
  L-arginine + H(+) = agmatine + CO2 [RHEA:17641]
